Grimontia hollisae ATCC 33564

Carbohydrate-active enzymes of this genome, by CAZy family (locus or protein name [GenBank protein]).
Taxonomy ID: 673
Lineage: cellular organisms; Bacteria; Pseudomonadati; Pseudomonadota; Gammaproteobacteria; Vibrionales; Vibrionaceae; Grimontia
Glycoside Hydrolases (GH) in 31 proteins; GlycosylTransferases (GT) in 34 proteins; Carbohydrate Esterases (CE) in 3 proteins; Carbohydrate-Binding Modules (CBM) in 6 proteins

GH1
  AL542_02010 [AMG29241.1]
GH2
  AL542_05665 [AMG29943.1]
  AL542_16005 (EbgA) [AMG31690.1]
GH3
  AL542_01100 [AMG29075.1]
GH9
  AL542_12155 [AMG31028.1]
GH13
  AL542_00100 [AMG28892.1]
  AL542_00090 [AMG28890.1]
GH18+CBM5
  AL542_14460 [AMG31419.1]
GH20
  AL542_12145 [AUW37852.1]
GH23
  AL542_05935 [AMG29985.1]
  AL542_07120 [AMG32125.1]
  AL542_00295 [AMG28930.1]
  AL542_12780 [AMG31140.1]
GH23+CBM50+CBM50+CBM50
  AL542_05865 [AMG32110.1]
GH43
  AL542_16610 (fragment) [AMG31801.1]
GH63
  AL542_09265 [AUW37824.1]
GH73
  AL542_05495 [AMG29911.1]
GH92
  AL542_04000 [AMG29637.1]
  AL542_03990 [AMG29635.1]
  AL542_03995 [AMG29636.1]
  AL542_04005 [AMG29638.1]
  AL542_04010 [AMG32093.1]
GH94
  AL542_12140 [AMG31026.1]
GH102
  AL542_06260 [AMG30044.1]
GH103
  AL542_04320 [AMG29693.1]
GH127
  AL542_16575 [AMG31794.1]
GHnc
  AL542_06650 [AMG30106.1]
  AL542_16725 [AMG31821.1]
  AL542_03550 [AMG29560.1]
  AL542_13350 [AMG31243.1]
GT2
  AL542_08710 [AMG30456.1]
  AL542_17430 [AMG31944.1]
  AL542_04855 [AMG29787.1]
  AL542_17395 [AMG31937.1]
  AL542_04830 [AMG29782.1]
  AL542_17400 [AMG31938.1]
  AL542_08680 [AUW37818.1]
GT2+GT2
  AL542_17410 [AMG31940.1]
GT2+GT4
  AL542_17435 [AMG31945.1]
GT4
  AL542_07930 [AMG30320.1]
  AL542_04860 [AMG29788.1]
  AL542_08675 [AMG30451.1]
  AL542_07910 [AMG32135.1]
  AL542_04875 [AMG29791.1]
  AL542_02645 [AMG29350.2]
GT4+CE4
  AL542_08655 [AMG30447.1]
GT9
  AL542_08715 [AMG30457.1]
  AL542_08660 [AMG30448.1]
  AL542_08705 [AMG30455.1]
GT19
  AL542_06040 (LpxB) [AMG30004.1]
GT25
  AL542_08665 [AMG30449.1]
  AL542_04955 [AMG29804.1]
GT28
  AL542_07460 (MurG) [AMG30235.1]
GT30
  AL542_08695 [AMG30453.1]
GT44
  AL542_02860 [AMG29389.1]
GT51
  AL542_07220 [AMG30195.1]
  AL542_08405 [AUW37816.1]
GT119
  AL542_00655 [AMG28993.1]
  AL542_13355 [AMG31244.1]
  AL542_07465 [AMG30236.1]
GT121
  AL542_04950 [AUW37794.1]
GTnc
  AL542_05055 [AMG29824.1]
  AL542_04210 [AMG29674.1]
CE9
  AL542_04545 (NagA) [AMG29734.1]
CE11
  AL542_07435 (LpxC) [AMG30233.1]
CBM5+GH18+CBM5
  AL542_15415 [AMG31584.1]
CBM50
  AL542_09855 [AMG30643.1]
  AL542_06760 [AUW37802.1]
CBM50+CBM50+CBM50
  AL542_11185 [AMG30864.1]